# Phosphotransferase system (PTS) - Clostridium gelidum
KEGG pathway cgel02060
Organism: Clostridium gelidum (Prokaryotes > Bacteria > Clostridia > Clostridium)
The steps and any description are KEGG's general ones. This genome's genes are matched to them by orthology.
Class: Environmental Information Processing > Membrane transport

Interactions and regulation (reference wiring, genes placed by orthology):
  ptsI activates ptsH_1/ptsH_2 by phosphorylation.
  ptsH_1/ptsH_2 activates psyc5s11_10220 [crr]/psyc5s11_16030 [crr]/psyc5s11_34260 [crr], nagE, the complex of psyc5s11_05110 [malX] + psyc5s11_10220 [crr]/psyc5s11_16030 [crr]/psyc5s11_34260 [crr], psyc5s11_34300 [scrA], bglP group (bglP, pts11BC, arbF, bglF, psyc5s11_11420 [bglF]), the complex of psyc5s11_14910 [ascF] + psyc5s11_10220 [crr]/psyc5s11_16030 [crr]/psyc5s11_34260 [crr], the complex of treB + psyc5s11_10220 [crr]/psyc5s11_16030 [crr]/psyc5s11_34260 [crr], the complex of celB_1 group (celB_1, celB_2, licC_1, psyc5s11_21470 [celB], psyc5s11_48840 [celB], psyc5s11_50240 [celB], psyc5s11_51700 [celB]) + licB_1 group (licB_1, licB_2, licB_3, celA, psyc5s11_48810 [celA], psyc5s11_51710 [celA]) + celC group (celC, ptcA_1, ptcA_2, ptcA_3, psyc5s11_34230 [celC], psyc5s11_50050 [celC], psyc5s11_50260 [celC]), the complex of manZ_1/manZ_2/gptB + manY_3/manY_1/manY_2 + psyc5s11_53980 [manXa] group (psyc5s11_53980 [manXa], psyc5s11_21910 [manXa], psyc5s11_47950 [manXa], psyc5s11_21920 [manX], psyc5s11_47940 [manX]), the complex of psyc5s11_02680 [ulaA]/psyc5s11_03680 [ulaA] + psyc5s11_02660 [ulaC]/psyc5s11_03670 [ulaC] + psyc5s11_02670 [ulaB]/psyc5s11_03690 [ulaB] and psyc5s11_14720 [ptsG] by phosphorylation.
  psyc5s11_10220 [crr]/psyc5s11_16030 [crr]/psyc5s11_34260 [crr] is linked to D-Glucose 6-phosphate (relation type not given).
  The complex of manZ_1/manZ_2/gptB + manY_3/manY_1/manY_2 + psyc5s11_53980 [manXa] group is linked to D-Mannose 6-phosphate (relation type not given).
  psyc5s11_14720 [ptsG] is linked to D-Glucose 6-phosphate (relation type not given).
  nagE is linked to N-Acetyl-D-glucosamine 6-phosphate (relation type not given).
  The complex of psyc5s11_05110 [malX] + psyc5s11_10220 [crr]/psyc5s11_16030 [crr]/psyc5s11_34260 [crr] is linked to Maltose 6'-phosphate/D-Glucose 6-phosphate (relation type not given).
  bglP group is linked to Arbutin 6-phosphate/Salicin 6-phosphate (relation type not given).
  psyc5s11_34300 [scrA] is linked to Sucrose 6-phosphate (relation type not given).
  The complex of psyc5s11_14910 [ascF] + psyc5s11_10220 [crr]/psyc5s11_16030 [crr]/psyc5s11_34260 [crr] is linked to Arbutin 6-phosphate/Salicin 6-phosphate/6-Phospho-beta-D-glucosyl-(1,4)-D-glucose (relation type not given).
  psyc5s11_10220 [crr]/psyc5s11_16030 [crr]/psyc5s11_34260 [crr] is linked to N-Acetylmuramic acid 6-phosphate (relation type not given).
  The complex of treB + psyc5s11_10220 [crr]/psyc5s11_16030 [crr]/psyc5s11_34260 [crr] is linked to alpha,alpha'-Trehalose 6-phosphate (relation type not given).
  The complex of psyc5s11_02680 [ulaA]/psyc5s11_03680 [ulaA] + psyc5s11_02660 [ulaC]/psyc5s11_03670 [ulaC] + psyc5s11_02670 [ulaB]/psyc5s11_03690 [ulaB] is linked to L-Ascorbate 6-phosphate (relation type not given).
  The complex of celB_1 group + licB_1 group + celC group is linked to N,N'-Diacetylchitobiose 6'-phosphate/6-Phospho-beta-D-glucosyl-(1,4)-D-glucose (relation type not given).
  ptsH_1/ptsH_2 activates fruABC by phosphorylation.
  D-Glucose is linked to psyc5s11_10220 [crr]/psyc5s11_16030 [crr]/psyc5s11_34260 [crr] (relation type not given).
  D-Mannose is linked to the complex of manZ_1/manZ_2/gptB + manY_3/manY_1/manY_2 + psyc5s11_53980 [manXa] group (relation type not given).
  fruK is linked to beta-D-Fructose 1,6-bisphosphate (relation type not given).
  N-Acetyl-D-glucosamine is linked to nagE (relation type not given).
  Maltose/D-Glucose is linked to the complex of psyc5s11_05110 [malX] + psyc5s11_10220 [crr]/psyc5s11_16030 [crr]/psyc5s11_34260 [crr] (relation type not given).
  D-Glucose/D-Glucoside is linked to psyc5s11_14720 [ptsG] (relation type not given).
  Sucrose is linked to psyc5s11_34300 [scrA] (relation type not given).
  Arbutin/Salicin is linked to bglP group (relation type not given).
  Arbutin/Salicin/Cellobiose is linked to the complex of psyc5s11_14910 [ascF] + psyc5s11_10220 [crr]/psyc5s11_16030 [crr]/psyc5s11_34260 [crr] (relation type not given).
  alpha,alpha-Trehalose is linked to the complex of treB + psyc5s11_10220 [crr]/psyc5s11_16030 [crr]/psyc5s11_34260 [crr] (relation type not given).
  N-Acetylmuramate is linked to psyc5s11_10220 [crr]/psyc5s11_16030 [crr]/psyc5s11_34260 [crr] (relation type not given).
  Ascorbate is linked to the complex of psyc5s11_02680 [ulaA]/psyc5s11_03680 [ulaA] + psyc5s11_02660 [ulaC]/psyc5s11_03670 [ulaC] + psyc5s11_02670 [ulaB]/psyc5s11_03690 [ulaB] (relation type not given).
  Cellobiose/Chitobiose is linked to the complex of celB_1 group + licB_1 group + celC group (relation type not given).

Genes:
  ptsI (psyc5s11_02100): phosphoenolpyruvate-protein phosphotransferase [K08483; EC 2.7.3.9]
  ptsH_1 (psyc5s11_40790): phosphocarrier protein HPr [K02784]
  ptsH_2 (psyc5s11_51670): PTS galactitol transporter subunit IIC [K02784]
  psyc5s11_14720: PTS glucose transporter subunit IIABC [K20118; EC 2.7.1.199]
  psyc5s11_10220: PTS glucose transporter subunit IIA [K02777; EC 2.7.1.-]
  psyc5s11_16030: PTS glucose transporter subunit IIA [K02777; EC 2.7.1.-]
  psyc5s11_34260: hypothetical protein [K02777; EC 2.7.1.-]
  nagE (psyc5s11_10230): PTS glucose transporter subunit IIBC [K02804; EC 2.7.1.193]
  psyc5s11_05110: PTS glucose transporter subunit IIB [K02791; EC 2.7.1.199, 2.7.1.208]
  psyc5s11_34300: hypothetical protein [K02810; EC 2.7.1.211]
  psyc5s11_11420: PTS beta-glucoside transporter subunit EIIBCA [K02757; EC 2.7.1.-]
  bglP (psyc5s11_11860): PTS system beta-glucoside-specific EIIBCA component [K02757; EC 2.7.1.-]
  pts11BC (psyc5s11_16010): PTS fructose transporter subunit IIB [K02757; EC 2.7.1.-]
  arbF (psyc5s11_16710): PTS beta-glucoside transporter subunit EIIBCA [K02757; EC 2.7.1.-]
  bglF (psyc5s11_45920): PTS beta-glucoside transporter subunit EIIBCA [K02757; EC 2.7.1.-]
  psyc5s11_14910: PTS cellobiose/arbutin/salicin transporter subunit IIBC [K02753; EC 2.7.1.-]
  treB (psyc5s11_42680): PTS maltose transporter subunit IIBC [K02819; EC 2.7.1.201]
  celC (psyc5s11_04420): PTS cellobiose transporter subunit IIA [K02759; EC 2.7.1.196, 2.7.1.205]
  ptcA_1 (psyc5s11_22850): PTS cellobiose transporter subunit IIA [K02759; EC 2.7.1.196, 2.7.1.205]
  psyc5s11_34230: PTS mannose transporter subunit IIA [K02759; EC 2.7.1.196, 2.7.1.205]
  ptcA_2 (psyc5s11_48820): PTS cellobiose transporter subunit IIA [K02759; EC 2.7.1.196, 2.7.1.205]
  psyc5s11_50050: PTS mannose transporter subunit IIA [K02759; EC 2.7.1.196, 2.7.1.205]
  psyc5s11_50260: PTS mannose transporter subunit IIA [K02759; EC 2.7.1.196, 2.7.1.205]
  ptcA_3 (psyc5s11_51720): PTS cellobiose transporter subunit IIA [K02759; EC 2.7.1.196, 2.7.1.205]
  licB_1 (psyc5s11_22860): PTS sugar transporter subunit IIB [K02760; EC 2.7.1.196, 2.7.1.205]
  psyc5s11_48810: PTS sugar transporter subunit IIB [K02760; EC 2.7.1.196, 2.7.1.205]
  licB_2 (psyc5s11_50040): PTS sugar transporter subunit IIB [K02760; EC 2.7.1.196, 2.7.1.205]
  licB_3 (psyc5s11_50250): PTS sugar transporter subunit IIB [K02760; EC 2.7.1.196, 2.7.1.205]
  celA (psyc5s11_50270): PTS sugar transporter subunit IIB [K02760; EC 2.7.1.196, 2.7.1.205]
  psyc5s11_51710: PTS sugar transporter subunit IIB [K02760; EC 2.7.1.196, 2.7.1.205]
  psyc5s11_21470: permease IIC component [K02761]
  celB_1 (psyc5s11_22880): permease IIC component [K02761]
  celB_2 (psyc5s11_34220): permease IIC component [K02761]
  psyc5s11_48840: permease IIC component [K02761]
  licC_1 (psyc5s11_50030): permease IIC component [K02761]
  psyc5s11_50240: permease IIC component [K02761]
  psyc5s11_51700: permease IIC component [K02761]
  psyc5s11_53980: PTS mannose transporter subunit IID [K02793; EC 2.7.1.191]
  psyc5s11_21910: hypothetical protein [K02793; EC 2.7.1.191]
  psyc5s11_47950: hypothetical protein [K02793; EC 2.7.1.191]
  psyc5s11_21920: hypothetical protein [K02794; EC 2.7.1.191]
  psyc5s11_47940: hypothetical protein [K02794; EC 2.7.1.191]
  manY_3 (psyc5s11_54000): PTS mannose/fructose/sorbose transporter subunit IIC [K02795]
  manY_1 (psyc5s11_21930): PTS mannose/fructose/sorbose transporter subunit IIC [K02795]
  manY_2 (psyc5s11_47930): PTS mannose/fructose/sorbose transporter subunit IIC [K02795]
  manZ_1 (psyc5s11_21940): PTS mannose transporter subunit IID [K02796]
  manZ_2 (psyc5s11_47920): PTS system mannose-specific EIID component [K02796]
  gptB (psyc5s11_54010): PTS mannose transporter subunit IID [K02796]
  psyc5s11_02660: PTS ascorbate transporter subunit IIA [K02821; EC 2.7.1.194]
  psyc5s11_03670: PTS ascorbate transporter subunit IIA [K02821; EC 2.7.1.194]
  psyc5s11_02670: PTS ascorbate transporter subunit IIB [K02822; EC 2.7.1.194]
  psyc5s11_03690: PTS ascorbate transporter subunit IIB [K02822; EC 2.7.1.194]
  psyc5s11_02680: PTS beta-glucoside transporter subunit IIBC [K03475]
  psyc5s11_03680: PTS ascorbate transporter subunit IIC [K03475]
  fruABC (psyc5s11_21890): PTS fructose transporter subunit IIC [K02770; EC 2.7.1.202]
  fruK (psyc5s11_21880): tagatose-6-phosphate kinase [K00882; EC 2.7.1.56]
